A KEGG organism pathway
Organism: Thermobacillus composti (Prokaryotes > Bacteria > Bacilli > Thermobacillus)
The steps and any description are KEGG's general ones. This genome's genes are matched to them by orthology.

[Reaction sequence 1 (genes listed for only part of it)]
1) Pyruvate => (R)-2-Methylmalate. Reaction R07399. No gene is listed for this step.
2) (R)-2-Methylmalate <=> 2-Methylmaleate. (R)-2-Methylmalate <=> 2-Methylmaleate + H2O (R03896, EC 4.2.1.35). Catalysed by 3-isopropylmalate/(R)-2-methylmalate dehydratase large subunit: Theco_1793; 3-isopropylmalate/(R)-2-methylmalate dehydratase small subunit: Theco_1792.
3) 2-Methylmaleate <=> D-erythro-3-Methylmalate. 2-Methylmaleate + H2O <=> D-erythro-3-Methylmalate (R03898, EC 4.2.1.35). Catalysed by 3-isopropylmalate/(R)-2-methylmalate dehydratase large subunit: Theco_1793; 3-isopropylmalate/(R)-2-methylmalate dehydratase small subunit: Theco_1792.
4) D-erythro-3-Methylmalate <=> 2-Oxobutanoate. 2-Oxobutanoate + CO2 + NADH + H+ <=> D-erythro-3-Methylmalate + NAD+ (R00994, EC 1.1.1.85). Catalysed by 3-isopropylmalate dehydrogenase: Theco_1019.

[Further reactions]
* Pyruvate => (S)-2-Acetolactate. (S)-2-Acetolactate + CO2 <=> 2 Pyruvate (R00226, EC 2.2.1.6). Catalysed by acetolactate synthase I/II/III large subunit: Theco_1015; acetolactate synthase I/III small subunit: Theco_1016.
* Itaconate <=> Itaconyl-CoA. ATP + Itaconate + CoA <=> ADP + Orthophosphate + Itaconyl-CoA (R02404, EC 6.2.1.5). Catalysed by succinyl-CoA synthetase alpha subunit: Theco_2115; succinyl-CoA synthetase beta subunit: Theco_2116.

Name of this pathway: C5-Branched dibasic acid metabolism - Thermobacillus composti
KEGG pathway tco00660
Class: Metabolism > Carbohydrate metabolism
